L-histidine biosynthesis in Nonomuraea montanisoli

Class: Amino-acid biosynthesis. Proteins placed by automatic annotation (unreviewed entries).

Sub-pathway: L-histidine from 5-phospho-alpha-D-ribose 1-diphosphate
Step 1 of 9: ATP phosphoribosyltransferase (EC 2.4.2.17). Genes: hisG (HTZ77_03740, A0A7Y6I2J9), hisG (HTZ77_12180, A0A7Y6I7I2)
  1-(5-phospho-beta-D-ribosyl)-ATP + diphosphate = 5-phospho-alpha-D-ribose 1-diphosphate + ATP [RHEA:18473]
Step 2 of 9: phosphoribosyl-ATP diphosphatase (EC 3.6.1.31). Genes: hisE (HTZ77_12185, A0A7Y6I5Y5)
  1-(5-phospho-beta-D-ribosyl)-ATP + H2O = 1-(5-phospho-beta-D-ribosyl)-5'-AMP + diphosphate + H(+) [RHEA:22828]
Step 3 of 9: phosphoribosyl-AMP cyclohydrolase (EC 3.5.4.19); phosphoribosyl-ATP diphosphatase (EC 3.6.1.31). Genes: hisI (HTZ77_06990, A0A7Y6I432)
  1-(5-phospho-beta-D-ribosyl)-5'-AMP + H2O = 1-(5-phospho-beta-D-ribosyl)-5-[(5-phospho-beta-D-ribosylamino)methylideneamino]imidazole-4-carboxamide [RHEA:20049]
  1-(5-phospho-beta-D-ribosyl)-ATP + H2O = 1-(5-phospho-beta-D-ribosyl)-5'-AMP + diphosphate + H(+) [RHEA:22828]
Step 4 of 9: 1-(5-phosphoribosyl)-5-[(5-phosphoribosylamino)methylideneamino]imidazole-4-carboxamide isomerase (EC 5.3.1.16). Genes: priA (HTZ77_07185, A0A7Y6M2I7)
  1-(5-phospho-beta-D-ribosyl)-5-[(5-phospho-beta-D-ribosylamino)methylideneamino]imidazole-4-carboxamide = 5-[(5-phospho-1-deoxy-D-ribulos-1-ylimino)methylamino]-1-(5-phospho-beta-D-ribosyl)imidazole-4-carboxamide [RHEA:15469]
Step 5 of 9: imidazole glycerol-phosphate synthase (EC 4.3.2.10). Genes: hisF (HTZ77_07175, A0A7Y6M1M3)
  5-[(5-phospho-1-deoxy-D-ribulos-1-ylimino)methylamino]-1-(5-phospho-beta-D-ribosyl)imidazole-4-carboxamide + L-glutamine = D-erythro-1-(imidazol-4-yl)glycerol 3-phosphate + 5-amino-1-(5-phospho-beta-D-ribosyl)imidazole-4-carboxamide + L-glutamate + H(+) [RHEA:24793]
Step 5 of 9: imidazole glycerol-phosphate synthase (EC 4.3.2.10); glutaminase (EC 3.5.1.2). Genes: hisH (HTZ77_07195, A0A7Y6I4B8)
  5-[(5-phospho-1-deoxy-D-ribulos-1-ylimino)methylamino]-1-(5-phospho-beta-D-ribosyl)imidazole-4-carboxamide + L-glutamine = D-erythro-1-(imidazol-4-yl)glycerol 3-phosphate + 5-amino-1-(5-phospho-beta-D-ribosyl)imidazole-4-carboxamide + L-glutamate + H(+) [RHEA:24793]
  L-glutamine + H2O = L-glutamate + NH4(+) [RHEA:15889]
Step 6 of 9: imidazoleglycerol-phosphate dehydratase (EC 4.2.1.19). Genes: hisB (HTZ77_07205, A0A7Y6I513)
  D-erythro-1-(imidazol-4-yl)glycerol 3-phosphate = 3-(imidazol-4-yl)-2-oxopropyl phosphate + H2O [RHEA:11040]
Step 7 of 9: histidinol-phosphate transaminase (EC 2.6.1.9). Genes: hisC (HTZ77_07210, A0A7Y6I689)
  L-histidinol phosphate + 2-oxoglutarate = 3-(imidazol-4-yl)-2-oxopropyl phosphate + L-glutamate [RHEA:23744]
Step 8 of 9: histidinol-phosphatase (EC 3.1.3.15). Genes: hisN (HTZ77_27475, A0A7Y6IBE5)
  L-histidinol phosphate + H2O = L-histidinol + phosphate [RHEA:14465]
Step 9 of 9: histidinol dehydrogenase (EC 1.1.1.23). Genes: hisD (HTZ77_07215, A0A7Y6I5P7)
  L-histidinol + 2 NAD(+) + H2O = L-histidine + 2 NADH + 3 H(+) [RHEA:20641]
